A KEGG organism pathway
Organism: Paraburkholderia phytofirmans PsJN (Prokaryotes > Bacteria > Betaproteobacteria > Paraburkholderia)
Derived from the reference map by orthology, which does not show that the pathway is active here.
Only part of this genome's gene assignments is listed here.

[Reactions]
* L-Tyrosine => L-Tyrosyl-tRNA(Tyr). ATP + L-Tyrosine + tRNA(Tyr) <=> AMP + Diphosphate + L-Tyrosyl-tRNA(Tyr) (R02918, EC 6.1.1.1). Catalysed by tyrosyl-tRNA synthetase: Bphyt_3350.
* L-Arginine => L-Arginyl-tRNA(Arg). ATP + L-Arginine + tRNA(Arg) <=> AMP + Diphosphate + L-Arginyl-tRNA(Arg) (R03646, EC 6.1.1.19). Catalysed by arginyl-tRNA synthetase: Bphyt_0473.
* L-Asparaginyl-tRNA(Asn) => L-Aspartyl-tRNA(Asn). L-Asparaginyl-tRNA(Asn) + L-Glutamate + Orthophosphate + ADP <=> L-Aspartyl-tRNA(Asn) + L-Glutamine + ATP + H2O (R04212, EC 6.3.5.6). Catalysed by aspartyl-tRNA(Asn)/glutamyl-tRNA(Gln) amidotransferase subunit B: Bphyt_0329.
* L-Glutamine => Glutaminyl-tRNA. ATP + L-Glutamine + tRNA(Gln) <=> AMP + Diphosphate + Glutaminyl-tRNA (R03652, EC 6.1.1.18). Catalysed by glutaminyl-tRNA synthetase: Bphyt_2828.
* Glutaminyl-tRNA => L-Glutamyl-tRNA(Gln). Glutaminyl-tRNA + L-Glutamate + Orthophosphate + ADP <=> L-Glutamyl-tRNA(Gln) + L-Glutamine + ATP + H2O (R03905, EC 6.3.5.7). Catalysed by aspartyl-tRNA(Asn)/glutamyl-tRNA(Gln) amidotransferase subunit B: Bphyt_0329.
* L-Methionine => L-Methionyl-tRNA. ATP + L-Methionine + tRNA(Met) <=> AMP + Diphosphate + L-Methionyl-tRNA (R03659, EC 6.1.1.10). Catalysed by methionyl-tRNA synthetase: Bphyt_0283.
* L-Proline => L-Prolyl-tRNA(Pro). ATP + L-Proline + tRNA(Pro) <=> AMP + Diphosphate + L-Prolyl-tRNA(Pro) (R03661, EC 6.1.1.15). Catalysed by prolyl-tRNA synthetase: Bphyt_2109.
* L-Glutamate => L-Glutamyl-tRNA(Glu). tRNA(Glu) + L-Glutamate + ATP <=> L-Glutamyl-tRNA(Glu) + Diphosphate + AMP (R05578, EC 6.1.1.17). Catalysed by glutamyl-tRNA synthetase: Bphyt_2495.
* L-Seryl-tRNA(Sec) => L-Selenocysteinyl-tRNA(Sec). L-Seryl-tRNA(Sec) + Selenophosphoric acid <=> L-Selenocysteinyl-tRNA(Sec) + Orthophosphate (R08219, EC 2.9.1.1). Catalysed by L-seryl-tRNA(Ser) seleniumtransferase: Bphyt_6556.

[Other genes on the map]
* Bphyt_R0040: tRNA-Asn [K14220]
* Bphyt_R0024: tRNA-Asp [K14221]
* Bphyt_R0005: tRNA-Gln [K14223]
* Bphyt_R0020: tRNA-His [K14226]
* Bphyt_R0048: tRNA-Met [K14230]
* Bphyt_R0003: tRNA-Phe [K14231]
* Bphyt_R0016: tRNA-Ser [K14233]

The pathway described above: Aminoacyl-tRNA biosynthesis - Paraburkholderia phytofirmans PsJN
KEGG pathway bpy00970
Class: Genetic Information Processing > Translation
